Lipoprotein biosynthesis (signal peptide cleavage) in Marinobacter maroccanus

Class: Protein modification. Proteins placed by automatic annotation (unreviewed entries).

Other members. Genes: lspA (KEHDKFFH_17770, A0A2S5Z624)
